Cholesterol biosynthesis in Cavia porcellus

Class: Steroid biosynthesis. Proteins placed by automatic annotation (unreviewed entries).

Member: diphosphomevalonate decarboxylase (EC 4.1.1.33). Genes: Mvd (H0W3Z4)
  (R)-5-diphosphomevalonate + ATP = isopentenyl diphosphate + ADP + CO2 + phosphate [RHEA:23732]
Member: 7-dehydrocholesterol reductase (EC 1.3.1.21); cholesterol-5,6-oxide hydrolase (EC 3.3.2.11). Genes: Dhcr7 (A0A286XTN1)
  cholesterol + NADP(+) = 7-dehydrocholesterol + NADPH + H(+) [RHEA:23984]
  7-dehydrodesmosterol + NADPH + H(+) = desmosterol + NADP(+) [RHEA:46740]
  5,6alpha-epoxy-5alpha-cholestan-3beta-ol + H2O = 5alpha-cholestane-3beta,5,6beta-triol [RHEA:11964]
  5,6beta-epoxy-5beta-cholestan-3beta-ol + H2O = 5alpha-cholestane-3beta,5,6beta-triol [RHEA:15113]
Member: Delta(14)-sterol reductase (EC 1.3.1.70). Genes: Tm7sf2 (H0VRN1)
  5alpha-cholest-8,14-dien-3beta-ol + NADPH + H(+) = 5alpha-cholest-8-en-3beta-ol + NADP(+) [RHEA:46456]
  4,4-dimethyl-5alpha-cholesta-8,24-dien-3beta-ol + NADP(+) = 4,4-dimethyl-5alpha-cholesta-8,14,24-trien-3beta-ol + NADPH + H(+) [RHEA:18561]
  4,4-dimethyl-8,14-cholestadien-3beta-ol + NADPH + H(+) = 4,4-dimethyl-5alpha-cholest-8-en-3beta-ol + NADP(+) [RHEA:46812]
Member: Delta(14)-sterol reductase (EC 1.3.1.70); 7-dehydrocholesterol reductase (EC 1.3.1.21). Genes: Dhcr7 (H0VJM4)
  4,4-dimethyl-8,14-cholestadien-3beta-ol + NADPH + H(+) = 4,4-dimethyl-5alpha-cholest-8-en-3beta-ol + NADP(+) [RHEA:46812]
  4,4-dimethyl-5alpha-cholesta-8,24-dien-3beta-ol + NADP(+) = 4,4-dimethyl-5alpha-cholesta-8,14,24-trien-3beta-ol + NADPH + H(+) [RHEA:18561]
  cholesterol + NADP(+) = 7-dehydrocholesterol + NADPH + H(+) [RHEA:23984]
  5alpha-cholest-8,14-dien-3beta-ol + NADPH + H(+) = 5alpha-cholest-8-en-3beta-ol + NADP(+) [RHEA:46456]
  7-dehydrodesmosterol + NADPH + H(+) = desmosterol + NADP(+) [RHEA:46740]
Member: Delta(14)-sterol reductase (EC 1.3.1.70). Genes: Tm7sf2 (A0A286Y184)
  4,4-dimethyl-8,14-cholestadien-3beta-ol + NADPH + H(+) = 4,4-dimethyl-5alpha-cholest-8-en-3beta-ol + NADP(+) [RHEA:46812]
  4,4-dimethyl-5alpha-cholesta-8,24-dien-3beta-ol + NADP(+) = 4,4-dimethyl-5alpha-cholesta-8,14,24-trien-3beta-ol + NADPH + H(+) [RHEA:18561]
  5alpha-cholest-8,14-dien-3beta-ol + NADPH + H(+) = 5alpha-cholest-8-en-3beta-ol + NADP(+) [RHEA:46456]
